Citrate cycle (TCA cycle) in Blautia glucerasea
Subsystem of 536633.7 (emmamglass/ProbioticsAndWomensHealth), a genome-scale metabolic model of Blautia glucerasea. It holds 8 reactions and 13 genes.
The model file names no subsystems; reactions are grouped by the subsystem or pathway that their identifiers have in BiGG, VMH, KEGG or MetaCyc, so a group may be only a fragment of its pathway.
Identifiers like sun:SUN_1433 are KEGG genes, often of other species, which seem to stand in for this genome's matching genes.

reaction | equation | compartment | EC | gene rule | PMID
Pyruvic Carboxylase | ATP + Pyruvate + H2CO3 => Oxaloacetate + ADP + Phosphate + H+ | cytosol | 6.4.1.1 | sun:SUN_1433 | -
Citrate Synthase | H2O + Acetyl-CoA + Oxaloacetate => CoA + H+ + Citrate | cytosol | 2.3.3.1, 2.3.3.16, 2.3.3.3 | bpro:PMF13cell1_03741 or rob:CK5_23290 | -
Aconitate Hydratase | Citrate <=> H2O + cis-Aconitate | cytosol | 4.2.1.3, 4.2.1.4 | rob:CK5_15260 | -
Aconitate Hydratase, Cytoplasmic, Putative / Citrate Hydro-Lyase/Aconitase, Putative | cis-Aconitate + H2O <=> Isocitrate | cytosol | 4.2.1.3 | rob:CK5_15260 | -
Isocitrate:Nadp+ Oxidoreductase | NADP + Isocitrate <=> NADPH + H+ + Oxalosuccinate | cytosol | 1.1.1.42 | rum:CK1_12380 | -
IDH (ambiguous) | Oxalosuccinate + H+ => CO2 + 2-Oxoglutarate | cytosol | 1.1.1.42, 4.1.1.- | rum:CK1_12380 | -
Complex_II | Q + Succinate <=> Fumarate + QH2 | cytosol | 1.3.5.1 | bprl:CL2_03580 or rgn:RGna_11355 or scc:Spico_0350 or dau:Daud_1249 or vrm:44547418_01796 or rgn:RGna_11405 | -
Fumarate Hydratase | L-Malate <=> H2O + Fumarate | cytosol | 4.2.1.2 | bpro:PMF13cell1_01679 or blab:EYS05_14090 | -

Genes: sun:SUN_1433, bprl:CL2_03580, rgn:RGna_11355, scc:Spico_0350, dau:Daud_1249, vrm:44547418_01796, rgn:RGna_11405, rob:CK5_15260, bpro:PMF13cell1_01679, blab:EYS05_14090, bpro:PMF13cell1_03741, rob:CK5_23290, rum:CK1_12380